Pathway: Nitrotoluene degradation - Pseudolabrys taiwanensis
KEGG pathway ptaw00633
Organism: Pseudolabrys taiwanensis (Prokaryotes > Bacteria > Alphaproteobacteria > Pseudolabrys)
Derived from the reference map by orthology, which does not show that the pathway is active here.
Class: Metabolism > Xenobiotics biodegradation and metabolism

Reactions:
* Trinitrotoluene => 4-Hydroxylamino-2,6-dinitrotoluene. Trinitrotoluene + 2 NADPH + 2 H+ <=> 4-Hydroxylamino-2,6-dinitrotoluene + 2 NADP+ + H2O (R08014, EC 1.-.-.-). Catalysed by N-ethylmaleimide reductase: DW352_14635.
* Trinitrotoluene => 4-Hydroxylamino-2,6-dinitrotoluene. Trinitrotoluene + 2 NADH + 2 H+ <=> 4-Hydroxylamino-2,6-dinitrotoluene + 2 NAD+ + H2O (R08017, EC 1.-.-.-). Catalysed by N-ethylmaleimide reductase: DW352_14635.
* Trinitrotoluene => 2-Hydroxylamino-4,6-dinitrotoluene. Trinitrotoluene + 2 NADH + 2 H+ <=> 2-Hydroxylamino-4,6-dinitrotoluene + 2 NAD+ + H2O (R08042, EC 1.-.-.-). Catalysed by N-ethylmaleimide reductase: DW352_14635.
